Dimethylallyl diphosphate biosynthesis in Szabonella alba

Class: Isoprenoid biosynthesis. Proteins placed by automatic annotation (unreviewed entries).

Sub-pathway: dimethylallyl diphosphate from (2E)-4-hydroxy-3-methylbutenyl diphosphate
Step 1 of 1: 4-hydroxy-3-methylbut-2-enyl diphosphate reductase (EC 1.17.7.4). Genes: ispH (JL811_12505, A0A8K0VFE8)
  isopentenyl diphosphate + 2 oxidized [2Fe-2S]-[ferredoxin] + H2O = (2E)-4-hydroxy-3-methylbut-2-enyl diphosphate + 2 reduced [2Fe-2S]-[ferredoxin] + 2 H(+) [RHEA:24488]
  dimethylallyl diphosphate + 2 oxidized [2Fe-2S]-[ferredoxin] + H2O = (2E)-4-hydroxy-3-methylbut-2-enyl diphosphate + 2 reduced [2Fe-2S]-[ferredoxin] + 2 H(+) [RHEA:24825]
